Candidatus Pelagibacter ubique HTCC1062

Carbohydrate-active enzymes of this genome, by CAZy family (locus or protein name [GenBank protein]).
Taxonomy ID: 335992
Lineage: cellular organisms; Bacteria; Pseudomonadati; Pseudomonadota; Alphaproteobacteria; Candidatus Pelagibacterales; Candidatus Pelagibacteraceae; Candidatus Pelagibacter; Candidatus Pelagibacter communis
Glycoside Hydrolases (GH) in 5 proteins; GlycosylTransferases (GT) in 20 proteins; Carbohydrate Esterases (CE) in 2 proteins

GH3
  SAR11_0972 [AAZ21780.1]
GH23
  SAR11_1063 [AAZ21868.1]
GH103
  SAR11_0996 [AAZ21803.1]
GHnc
  SAR11_0192 [AAZ21013.1]
  SAR11_0379 [AAZ21200.1]
GT2
  SAR11_0540 [AAZ21361.1]
  SAR11_0552 [AAZ21373.1]
  SAR11_0563 [AAZ21383.1]
  SAR11_0633 [AAZ21454.1]
GT4
  SAR11_0437 [AAZ21259.1]
  SAR11_0550 [AAZ21371.1]
  SAR11_0556 [AAZ21377.1]
  SAR11_0557 [AAZ21378.1]
  SAR11_0559 [AAZ21380.1]
  SAR11_1012 [AAZ21819.1]
  SAR11_1200 [AAZ22007.1]
GT9
  SAR11_1206 [AAZ22012.1]
GT19
  SAR11_0919 (LpxB) [AAZ21732.1]
GT28
  SAR11_0024 (MurG) [AAZ20849.1]
GT30
  SAR11_0148 [AAZ20971.1]
GT41
  SAR11_0349 [AAZ21171.1]
GT51
  SAR11_0732 [AAZ21551.1]
GT119
  SAR11_1369 (RodA) [AAZ22172.1]
  SAR11_0025 (FtsW) [AAZ20850.1]
GTnc
  SAR11_1017 [AAZ21824.1]
CE4
  SAR11_1013 [AAZ21820.1]
CE11
  SAR11_0018 (LpxC) [AAZ20843.1]